Pathway: Two-component system - Methanosarcina flavescens
KEGG pathway mfz02020
Organism: Methanosarcina flavescens (Prokaryotes > Archaea > Methanobacteriota > Methanosarcina)
Genes are placed on KEGG's reference pathway by orthology. The organism may not use every step.
Class: Environmental Information Processing > Signal transduction

Two-component signal transduction systems enable bacteria to sense, respond, and adapt to changes in their environment or in their intracellular state. Each two-component system consists of a sensor protein-histidine kinase (HK) and a response regulator (RR). In the prototypical two-component pathway, the sensor HK phosphorylates its own conserved His residue in response to a signal(s) in the environment. Subsequently, the phosphoryl group of HK is transferred onto a specific Asp residue on the RR. The activated RR can then effect changes in cellular physiology, often by regulating gene expression. Two-component pathways thus often enable cells to sense and respond to stimuli by inducing changes in transcription.

Interactions and regulation (reference wiring, genes placed by orthology):
  The complex of AOB57_008415 [cheA] + AOB57_008435 [mcp] + AOB57_008440 [cheW] activates AOB57_000590 [cheY]/AOB57_008425 [cheY]/AOB57_000800 [cheY] and AOB57_008420 [cheB] by phosphorylation.
  AOB57_008420 [cheB] inhibits AOB57_008435 [mcp] by demethylation.
  AOB57_008410 [cheR] activates AOB57_008435 [mcp] by methylation.

Genes:
  AOB57_010025: PstS family phosphate ABC transporter substrate-binding protein [K02040]
  mprF (AOB57_014070): bifunctional lysylphosphatidylglycerol flippase/synthetase MprF [K14205; EC 2.3.2.3]
  AOB57_004575: fumarate hydratase [K05966; EC 2.4.2.52]
  AOB57_000870: NADP-dependent malic enzyme [K00027; EC 1.1.1.38]
  AOB57_014265: glutamine synthetase [K01915; EC 6.3.1.2]
  glnA (AOB57_006900): type I glutamate--ammonia ligase [K01915; EC 6.3.1.2]
  AOB57_006540: thiolase domain-containing protein [K00626; EC 2.3.1.9]
  AOB57_008410: protein-glutamate O-methyltransferase CheR [K00575; EC 2.1.1.80]
  AOB57_008435: methyl-accepting chemotaxis protein [K03406]
  AOB57_008440: purine-binding chemotaxis protein CheW [K03408]
  AOB57_008415: chemotaxis protein CheA [K03407; EC 2.7.13.3]
  AOB57_000590: response regulator [K03413]
  AOB57_008425: response regulator [K03413]
  AOB57_000800: DNA-binding response regulator [K03413]
  AOB57_008420: chemotaxis response regulator protein-glutamate methylesterase [K03412; EC 3.1.1.61, 3.5.1.44]
  AOB57_008430: response regulator [K11443]
  AOB57_007585: nucleotide sugar dehydrogenase [K02472; EC 1.1.1.336]
